Pathway: Folate biosynthesis - Amycolatopsis nalaikhensis
KEGG pathway anw00790
Organism: Amycolatopsis nalaikhensis (Prokaryotes > Bacteria > Actinomycetota > Amycolatopsis)
Derived from the reference map by orthology, which does not show that the pathway is active here.
Only part of this genome's gene assignments is listed here.
Class: Metabolism > Metabolism of cofactors and vitamins

Tetrahydrofolate biosynthesis, GTP => THF (module M00126, partly present):
Step 1: GTP => Formamidopyrimidine nucleoside triphosphate. GTP + H2O <=> Formamidopyrimidine nucleoside triphosphate (R00428, EC 3.5.4.16). Catalysed by GTP cyclohydrolase IA: folE (QP939_41865).
Step 2: Formamidopyrimidine nucleoside triphosphate => 2,5-Diaminopyrimidine nucleoside triphosphate. Formamidopyrimidine nucleoside triphosphate + H2O <=> 2,5-Diaminopyrimidine nucleoside triphosphate + Formate (R05046, EC 3.5.4.16). Catalysed by GTP cyclohydrolase IA: folE.
Step 3: 2,5-Diaminopyrimidine nucleoside triphosphate <=> 2,5-Diamino-6-(5'-triphosphoryl-3',4'-trihydroxy-2'-oxopentyl)-amino-4-oxopyrimidine (R05048, EC 3.5.4.16). Catalysed by GTP cyclohydrolase IA: folE.
Step 4: 2,5-Diamino-6-(5'-triphosphoryl-3',4'-trihydroxy-2'-oxopentyl)-amino-4-oxopyrimidine => 7,8-Dihydroneopterin 3'-triphosphate. 7,8-Dihydroneopterin 3'-triphosphate + H2O <=> 2,5-Diamino-6-(5'-triphosphoryl-3',4'-trihydroxy-2'-oxopentyl)-amino-4-oxopyrimidine (R04639, EC 3.5.4.16). Catalysed by GTP cyclohydrolase IA: folE.
Step 5: 7,8-Dihydroneopterin 3'-triphosphate => Dihydroneopterin phosphate. Reaction R04638.
Step 6: Dihydroneopterin phosphate => 7,8-Dihydroneopterin. Reaction R04621.
- Alternative to steps 5-6: 7,8-Dihydroneopterin 3'-triphosphate => 7,8-Dihydroneopterin. 7,8-Dihydroneopterin 3'-triphosphate + 3 H2O <=> 7,8-Dihydroneopterin + 3 Orthophosphate (R04620, EC 3.1.3.1). Catalysed by alkaline phosphatase D: QP939_43810.
Step 7: 7,8-Dihydroneopterin => 6-(Hydroxymethyl)-7,8-dihydropterin. 7,8-Dihydroneopterin <=> Glycolaldehyde + 6-(Hydroxymethyl)-7,8-dihydropterin (R03504, EC 4.1.2.25). Catalysed by 7,8-dihydroneopterin aldolase/epimerase/oxygenase: folB (QP939_17065).
Step 8: 6-(Hydroxymethyl)-7,8-dihydropterin => 6-Hydroxymethyl-7,8-dihydropterin diphosphate. ATP + 6-(Hydroxymethyl)-7,8-dihydropterin <=> AMP + 6-Hydroxymethyl-7,8-dihydropterin diphosphate (R03503, EC 2.7.6.3). Catalysed by 2-amino-4-hydroxy-6-hydroxymethyldihydropteridine diphosphokinase: folK (QP939_17070).
Step 9: From the product of step 7: 6-(Hydroxymethyl)-7,8-dihydropterin => Dihydropteroate. Reaction R03066.
Step 10: From the product of step 8: 6-Hydroxymethyl-7,8-dihydropterin diphosphate => Dihydropteroate. Reaction R03067.
Step 11: Dihydropteroate => Dihydrofolate. ATP + Dihydropteroate + L-Glutamate <=> ADP + Orthophosphate + Dihydrofolate (R02237, EC 6.3.2.12, 6.3.2.17). Catalysed by dihydrofolate synthase / folylpolyglutamate synthase: QP939_46850.
Step 12: Dihydrofolate <=> Tetrahydrofolate. Reaction R00936 or R00939.

Further reactions:
- GTP => (8S)-3',8-Cyclo-7,8-dihydroguanosine 5'-triphosphate. GTP + S-Adenosyl-L-methionine + Reduced acceptor <=> (8S)-3',8-Cyclo-7,8-dihydroguanosine 5'-triphosphate + 5'-Deoxyadenosine + L-Methionine + Acceptor (R09394, EC 4.1.99.22). Catalysed by GTP 3',8-cyclase: moaA (QP939_18350).
- (8S)-3',8-Cyclo-7,8-dihydroguanosine 5'-triphosphate => Precursor Z. (8S)-3',8-Cyclo-7,8-dihydroguanosine 5'-triphosphate + H2O <=> Precursor Z + Diphosphate (R11372, EC 4.6.1.17). Catalysed by cyclic pyranopterin monophosphate synthase: moaC (QP939_18320).
- 7,8-Dihydroneopterin => 7,8-Dihydroxanthopterin. 7,8-Dihydroneopterin + Oxygen <=> 7,8-Dihydroxanthopterin + Formate + Glycolaldehyde (R11037, EC 1.13.11.81). Catalysed by 7,8-dihydroneopterin aldolase/epimerase/oxygenase: folB.
- 7,8-Dihydroneopterin <=> 7,8-Dihydromonapterin (R11073, EC 5.1.99.8). Catalysed by 7,8-dihydroneopterin aldolase/epimerase/oxygenase: folB.
- Tetrahydrofolate <=> THF-L-glutamate. ATP + Tetrahydrofolate + L-Glutamate <=> ADP + Orthophosphate + THF-L-glutamate (R00942, EC 6.3.2.17). Catalysed by dihydrofolate synthase / folylpolyglutamate synthase: QP939_46850.
- THF-polyglutamate <=> THF-polyglutamate. ATP + THF-polyglutamate(n) + L-Glutamate <=> ADP + Orthophosphate + THF-polyglutamate(n+1) (R04241, EC 6.3.2.17). Catalysed by dihydrofolate synthase / folylpolyglutamate synthase: QP939_46850.
